Organism: Davidia involucrata
Source: MapMan bin assignment (PLAZA 5.0)

Component RAD3/XPD (1):
Dinv34746

Component SSL1 (1):
Dinv30520

Component SSL2/XPB (1):
Dinv37619

Component TFB1 (2):
Dinv10375, Dinv40895

Component TFB2 (2):
Dinv07544, Dinv40543

Component TFB4 (1):
Dinv07241

Component TFB5 (2):
Dinv00491, Dinv08998

MapMan bin: RNA biosynthesis > RNA polymerase II-dependent transcription > transcription initiation > TFIIh basal transcription factor complex > core module
Identifier: 15.3.3.5.1
Parent bin: RNA biosynthesis > RNA polymerase II-dependent transcription > transcription initiation > TFIIh basal transcription factor complex
Child terms with annotated genes: RNA biosynthesis > RNA polymerase II-dependent transcription > transcription initiation > TFIIh basal transcription factor complex > core module > component RAD3/XPD (1); RNA biosynthesis > RNA polymerase II-dependent transcription > transcription initiation > TFIIh basal transcription factor complex > core module > component SSL1 (1); RNA biosynthesis > RNA polymerase II-dependent transcription > transcription initiation > TFIIh basal transcription factor complex > core module > component SSL2/XPB (1); RNA biosynthesis > RNA polymerase II-dependent transcription > transcription initiation > TFIIh basal transcription factor complex > core module > component TFB1 (2); RNA biosynthesis > RNA polymerase II-dependent transcription > transcription initiation > TFIIh basal transcription factor complex > core module > component TFB2 (2); RNA biosynthesis > RNA polymerase II-dependent transcription > transcription initiation > TFIIh basal transcription factor complex > core module > component TFB4 (1); RNA biosynthesis > RNA polymerase II-dependent transcription > transcription initiation > TFIIh basal transcription factor complex > core module > component TFB5 (2)
